MapMan bin: Protein homeostasis > autophagy > phagophore expansion
Species: Eragrostis curvula
Database: MapMan bin assignment (PLAZA 5.0)
Identifier: 19.3.3
Parent bin: Protein homeostasis > autophagy
Child terms with annotated genes: Protein homeostasis > autophagy > phagophore expansion > ATG8-binding cargo receptor activities (12); Protein homeostasis > autophagy > phagophore expansion > ATG8/12-activating E1 protein (ATG7) (1); Protein homeostasis > autophagy > phagophore expansion > ATG12-ATG5-ATG16 conjugation system (5); Protein homeostasis > autophagy > phagophore expansion > ATG8-phosphatidylethanolamine conjugation system (7); Protein homeostasis > autophagy > phagophore expansion > membrane shuttling (10)

Protein homeostasis > autophagy > phagophore expansion > ATG8-binding cargo receptor activities (12):
EJB05_12880, EJB05_19169, EJB05_20997, EJB05_21011, EJB05_39116, EJB05_39117, EJB05_40071, EJB05_42275, EJB05_47156, EJB05_47832, EJB05_50147, EJB05_57177

Protein homeostasis > autophagy > phagophore expansion > ATG8/12-activating E1 protein (ATG7) (1):
EJB05_17854

Protein homeostasis > autophagy > phagophore expansion > ATG12-ATG5-ATG16 conjugation system (5):
EJB05_25479, EJB05_38895, EJB05_38896, EJB05_20303, EJB05_04536

Protein homeostasis > autophagy > phagophore expansion > ATG8-phosphatidylethanolamine conjugation system (7):
EJB05_09603, EJB05_12321, EJB05_12353, EJB05_23388, EJB05_38262, EJB05_38357, EJB05_40216

Protein homeostasis > autophagy > phagophore expansion > membrane shuttling (10):
EJB05_07015, EJB05_07350, EJB05_16516, EJB05_16711, EJB05_19429, EJB05_33306, EJB05_33364, EJB05_35464, EJB05_45303, EJB05_51512
